Organism: Halobacillus litoralis. Proteins placed by automatic annotation (unreviewed entries).

Sub-pathway: (S)-malate from fumarate
Step 1 of 1: fumarate hydratase (EC 4.2.1.2). Genes: fumC (HLI_05485, A0A410MAF5), fumC (GLV98_16695, A0A845EAG9)
  (S)-malate = fumarate + H2O [RHEA:12460]

Sub-pathway: oxaloacetate from (S)-malate (quinone route)
Step 1 of 1: malate dehydrogenase (quinone) (EC 1.1.5.4). Genes: mqo (HLI_12475, A0A410ME23), mqo (HLI_20605, A0A410MI81), mqo (GLV98_14830, A0A845E4Q9)
  (S)-malate + a quinone = a quinol + oxaloacetate [RHEA:46012]

Sub-pathway: isocitrate from oxaloacetate
Step 1 of 2: citrate synthase (unknown stereospecificity) (EC 2.3.3.16); citrate (Si)-synthase (EC 2.3.3.1). Genes: HLI_17975 (A0A410MGX0), citZ (GLV98_12660, A0A845E634)
  oxaloacetate + acetyl-CoA + H2O = citrate + CoA + H(+) [RHEA:16845]
Step 2 of 2: aconitate hydratase (EC 4.2.1.3). Genes: acnA (HLI_01155, A0A410M7I3), HLI_13700 (A0A410MEW4), acnA (GLV98_03835, A0A845DZ28), GLV98_09180 (A0A845E329)
  citrate = D-threo-isocitrate [RHEA:10336]

Sub-pathway: succinate from succinyl-CoA (ligase route)
Step 1 of 1: succinate--CoA ligase (ADP-forming) (EC 6.2.1.5); succinate--CoA ligase (GDP-forming) (EC 6.2.1.4). Genes: sucC (HLI_01750, A0A410M8I1), sucD (HLI_01745, A0A410M8J8), sucC (GLV98_04410, A0A845E0D1), sucD (GLV98_04405, A0A845E396)
  succinate + ATP + CoA = succinyl-CoA + ADP + phosphate [RHEA:17661]
  GTP + succinate + CoA = succinyl-CoA + GDP + phosphate [RHEA:22120]

Pathway: tricarboxylic acid cycle (carbohydrate metabolism) in Halobacillus litoralis.
